Pathway: Taurine and hypotaurine metabolism - Burkholderia diffusa
KEGG pathway bdf00430
Organism: Burkholderia diffusa (Prokaryotes > Bacteria > Betaproteobacteria > Burkholderia)
Derived from the reference map by orthology, which does not show that the pathway is active here.
Class: Metabolism > Metabolism of other amino acids

Phosphate acetyltransferase-acetate kinase pathway, acetyl-CoA => acetate (module M00579, complete in this genome)
(1) Acetyl-CoA <=> Acetyl phosphate. Acetyl-CoA + Orthophosphate <=> CoA + Acetyl phosphate (R00230, EC 2.3.1.8). Catalysed by phosphate acetyltransferase: WI26_28195.
(2) Acetyl phosphate <=> Acetate. ATP + Acetate <=> ADP + Acetyl phosphate (R00315, EC 2.7.2.1). Catalysed by acetate kinase: WI26_28170.

Further reactions
L-Glutamate => 2-Oxoglutarate. L-Glutamate + NAD+ + H2O <=> 2-Oxoglutarate + Ammonia + NADH + H+ (R00243, EC 1.4.1.2). Catalysed by glutamate dehydrogenase: WI26_22160.
Taurine => 5-L-Glutamyl-taurine. (5-L-Glutamyl)-peptide + Taurine <=> Peptide + 5-L-Glutamyl-taurine (R01687, EC 2.3.2.2). Catalysed by gamma-glutamyltranspeptidase / glutathione hydrolase: WI26_12925, WI26_13910, WI26_19625, WI26_30030.
L-Alanine <=> Pyruvate. L-Alanine + NAD+ + H2O <=> Pyruvate + Ammonia + NADH + H+ (R00396, EC 1.4.1.1). Catalysed by alanine dehydrogenase: WI26_19775.

Compounds on the reference map, across all species
Pyruvate; Acetyl-CoA; L-Glutamate; 2-Oxoglutarate; Acetate; L-Alanine; Acetaldehyde; Sulfite; L-Cysteine; Acetyl phosphate; Taurine; L-Cysteate; Hypotaurine; Sulfoacetaldehyde; 3-Sulfino-L-alanine; Cysteamine; Taurocyamine; N-Phosphotaurocyamine; Taurocholate; 2-Hydroxyethanesulfonate; 5-L-Glutamyl-taurine; Aminoacetaldehyde; Sulfoacetate; Sulfoacetyl-CoA

Modules complete in this genome
Phosphate acetyltransferase-acetate kinase pathway, acetyl-CoA => acetate (M00579)

Related pathways
Cysteine and methionine metabolism; Cyanoamino acid metabolism; Glutathione metabolism; Pyruvate metabolism; Sulfur metabolism
